Arginine biosynthesis

Organism: Cajanus cajan
Source: Plant Reactome R-CCA-1119263; GO: obsolete L-arginine biosynthetic process via ornithine (GO:0042450)

Inferred computationally, by protein orthology, from the curated rice pathway; names of forms and residue numbers follow that pathway's proteins.

Parent pathway: Amino acid biosynthesis

Steps, following the curated links (steps without a link are placed after those that make their inputs):

1. L-Glu converts to NAcGlu
Inputs: L-Glu + Ac-CoA
Outputs: NAcGlu + CoA-SH
Takes place in: plastid stroma
Catalyst: Homologues of Aminoacid-N-acetyltransferase, L-glutamate N-acetyltransferase activity, acting on acetyl-CoA as donor (EC 2.3.1.1)
Where:
  L-Glu = L-glutamate(1-)
  Ac-CoA = acetyl-CoA(4-)
  NAcGlu = N-acetyl-L-glutamic acid
  CoA-SH = coenzyme A(4-)
  Homologues of Aminoacid-N-acetyltransferase = any of C.cajan_24460, C.cajan_28843
Next: step 2

2. Conversion of NAcGlu to N-acetylglutamyl phosphate
Inputs: NAcGlu + ATP
Outputs: N-acetylglutamyl-phosphate + ADP
Takes place in: plastid stroma
Catalyst: C.cajan_03387, acetylglutamate kinase activity (EC 2.7.2.8)
Where:
  N-acetylglutamyl-phosphate = N-acetyl-L-gamma-glutamyl phosphate
Next: step 3

3. Conversion of N-acetylglutamyl phosphate to N-acetyl-L-glutamate-5-semialdehyde
Inputs: N-acetylglutamyl-phosphate + NADPH
Outputs: N-acetyl-L-glutamate 5-semialdehyde + NADP+ + Pi
Takes place in: plastid stroma
Catalyst: C.cajan_11584, N-acetyl-gamma-glutamyl-phosphate reductase (NADP+) activity (EC 1.2.1.38)
Where:
  N-acetyl-L-glutamate 5-semialdehyde = 2-acetamido-5-oxopentanoic acid
Next: step 4

4. Conversion of L-Glu to N-acetyl-L-ornithine
Inputs: L-Glu + N-acetyl-L-glutamate 5-semialdehyde
Outputs: N-acetyl-L-ornithine + 2OG
Takes place in: plastid stroma
Catalyst: C.cajan_36978, aspartate-semialdehyde dehydrogenase (NADP+) activity (EC 1.2.1.11)
Where:
  N-acetyl-L-ornithine = N(2)-acetyl-L-ornithine
  2OG = 2-oxoglutarate(2-)
Next: step 5, step 6

5. Synthesis of L-Ornithine catalyzed by acetyltransferase
Inputs: N-acetyl-L-ornithine + L-Glu
Outputs: L-Orn + NAcGlu
Takes place in: plastid stroma
Catalyst: C.cajan_06591, L-glutamate N-acetyltransferase activity, acting on acetyl-L-ornithine as donor (EC 2.3.1.35)
Where:
  L-Orn = L-ornithinium(1+)

6. Synthesis of L-Ornithine catalyzed by deacetylase
Inputs: N-acetyl-L-ornithine + H2O
Outputs: L-Orn + CH3COO-
Takes place in: plastid stroma
Catalyst: C.cajan_12985, acetylornithine deacetylase activity (EC 3.5.1.16)
Where:
  CH3COO- = acetic acid

7. Conversion of L-citrulline to L-argininosuccinate
Inputs: L-Asp + L-Cit + ATP
Outputs: N-(L-Arginino)succinate + PPi + adenosine 5'-monophosphate
Takes place in: plastid stroma
Catalyst: C.cajan_11203, argininosuccinate synthase activity (EC 6.3.4.5)
Where:
  L-Asp = L-aspartate(1-)
  L-Cit = L-citrulline zwitterion
  N-(L-Arginino)succinate = (N(omega)-L-arginino)succinate(1-)

Members (8): C.cajan_03387, C.cajan_06591, C.cajan_11203, C.cajan_11584, C.cajan_12985, C.cajan_24460, C.cajan_28843, C.cajan_36978